Protein homeostasis > ubiquitin-proteasome system > ubiquitin-fold protein deconjugation > RUB deconjugation > COP9 signalosome complex > component CSN2
Fragaria vesca, MapMan bin assignment (PLAZA 5.0)

Identifier: 19.2.3.3.1.2
Parent bin: Protein homeostasis > ubiquitin-proteasome system > ubiquitin-fold protein deconjugation > RUB deconjugation > COP9 signalosome complex

Genes assigned to this bin (1):
- FvH4_4g27570
